One subsystem of EMBL GEMs Roseivivax isoporae LMG 25204, a genome-scale metabolic model of Roseivivax isoporae LMG 25204: 4 reactions and 3 genes.
The model file names no subsystems; reactions are grouped by the subsystem or pathway that their identifiers have in BiGG, VMH, KEGG or MetaCyc, so a group may be only a fragment of its pathway.

1. ITP:cytidine 5'-phosphotransferase, EC 2.7.1.48
   Cytidine + ITP → CMP + H+ + IDP  (cytosol)
   Genes: WP_084615335.1

2. Nucleoside-triphosphatase (UTP), EC 3.6.1.5
   H2O + UTP → H+ + Phosphate + UDP  (cytosol)
   Genes: WP_084615528.1

3. Thymidylate synthase (FAD dependent), EC 2.1.1.148
   DUMP + H+ + 5,10-Methylenetetrahydrofolate + NADPH → DTMP + NADP+ + 5,6,7,8-Tetrahydrofolate  (cytosol)
   Genes: WP_043771935.1

4. Uridine kinase (ITP:Uridine), EC 2.7.1.48
   ITP + Uridine → H+ + IDP + UMP  (cytosol)
   Genes: WP_084615335.1

Subsystem: Pyrimidine metabolism